A KEGG organism pathway
Organism: Corynebacterium incognitum (Prokaryotes > Bacteria > Actinomycetota > Corynebacterium)
The steps and any description are KEGG's general ones. This genome's genes are matched to them by orthology.
Only part of this genome's gene assignments is listed here.

[Reaction sequence 1]
1. Pyruvate + Thiamin diphosphate => 2-(alpha-Hydroxyethyl)thiamine diphosphate. Pyruvate + Thiamin diphosphate <=> 2-(alpha-Hydroxyethyl)thiamine diphosphate + CO2 (R00014, EC 1.2.4.1). Catalysed by pyruvate dehydrogenase E1 component: aceE (H0194_02490).
2. 2-(alpha-Hydroxyethyl)thiamine diphosphate + Enzyme N6-(lipoyl)lysine <=> [Dihydrolipoyllysine-residue acetyltransferase] S-acetyldihydrolipoyllysine + Thiamin diphosphate (R03270, EC 1.2.4.1). Catalysed by pyruvate dehydrogenase E1 component: aceE.
3. [Dihydrolipoyllysine-residue acetyltransferase] S-acetyldihydrolipoyllysine <=> Acetyl-CoA + Enzyme N6-(dihydrolipoyl)lysine. Acetyl-CoA + Enzyme N6-(dihydrolipoyl)lysine <=> CoA + [Dihydrolipoyllysine-residue acetyltransferase] S-acetyldihydrolipoyllysine (R02569, EC 2.3.1.12). Catalysed by pyruvate dehydrogenase E2 component (dihydrolipoyllysine-residue acetyltransferase): sucB (H0194_02290).
  Alternative to steps 1-3: Pyruvate => Acetyl-CoA. Pyruvate + CoA + NAD+ <=> Acetyl-CoA + CO2 + NADH + H+ (R00209, EC 1.2.1.104). Catalysed by pyruvate dehydrogenase E1 component: aceE; dihydrolipoyl dehydrogenase: lpdA (H0194_06810); pyruvate dehydrogenase E2 component (dihydrolipoyllysine-residue acetyltransferase): sucB.
4. Enzyme N6-(dihydrolipoyl)lysine <=> Enzyme N6-(lipoyl)lysine. Enzyme N6-(dihydrolipoyl)lysine + NAD+ <=> Enzyme N6-(lipoyl)lysine + NADH + H+ (R07618, EC 1.8.1.4). Catalysed by dihydrolipoyl dehydrogenase: lpdA.

[Further reactions]
  (S)-Malate => Oxaloacetate. (S)-Malate + Quinone <=> Oxaloacetate + Hydroquinone (R00361, EC 1.1.5.4). Catalysed by malate dehydrogenase (quinone): mqo (H0194_01500).

Name of this pathway: Citrate cycle (TCA cycle) - Corynebacterium incognitum
KEGG pathway cik00020
Class: Metabolism > Carbohydrate metabolism

[Modules complete in this genome]
  Citrate cycle, second carbon oxidation, 2-oxoglutarate => oxaloacetate (M00011)
  Gluconeogenesis, oxaloacetate => fructose-6P (M00003)
  Pyruvate oxidation, pyruvate => acetyl-CoA (M00307)
  Methylcitrate cycle (M00982)
